# RNA polymerase - Opisthocomus hoazin (hoatzin)
KEGG pathway oha03020
Organism: Opisthocomus hoazin (hoatzin) (Eukaryotes > Animals > Birds > other Neoaves)
Projected from a reference pathway through KEGG orthologs, so not all of it need apply to this organism.
Class: Genetic Information Processing > Transcription

Genes:
- POLR2B (104331628): DNA-directed RNA polymerase II subunit RPB2 [K03010; EC 2.7.7.6]
- POLR2C (104328590): DNA-directed RNA polymerase II subunit RPB3 [K03011]
- POLR2D (104327840): DNA-directed RNA polymerase II subunit RPB4 [K03012]
- POLR3B (104338008): DNA-directed RNA polymerase III subunit RPC2 [K03021; EC 2.7.7.6]
- POLR3A (104333644): DNA-directed RNA polymerase III subunit RPC1 [K03018; EC 2.7.7.6]
- 104333418: DNA-directed RNA polymerases I and III subunit RPAC2-like [K03020]
- POLR1C (104329300): DNA-directed RNA polymerases I and III subunit RPAC1 [K03027]
- POLR3E (104329070): DNA-directed RNA polymerase III subunit RPC5 isoform X1 [K14721]
- POLR3F (104334326): DNA-directed RNA polymerase III subunit RPC6 [K03025]
- POLR3G (104328678): DNA-directed RNA polymerase III subunit RPC7 [K03024]
- POLR3H (104329829): DNA-directed RNA polymerase III subunit RPC8 isoform X1 [K03022]
- CRCP (104332798): DNA-directed RNA polymerase III subunit RPC9 [K25304]
- POLR1B (104334351): DNA-directed RNA polymerase I subunit RPA2 [K03002; EC 2.7.7.6]
- POLR1A (104329651): DNA-directed RNA polymerase I subunit RPA1 [K02999; EC 2.7.7.6]
- POLR1F (104326581): DNA-directed RNA polymerase I subunit RPA43 [K03004]
- POLR1E (104331732): DNA-directed RNA polymerase I subunit RPA49 [K03005]
- POLR2F (104332399): DNA-directed RNA polymerases I, II, and III subunit RPABC2 [K03014]
- POLR2H (104336007): DNA-directed RNA polymerases I, II, and III subunit RPABC3 [K03016]
- POLR2K (104332109): DNA-directed RNA polymerases I, II, and III subunit RPABC4 [K03009]
